MapMan bin: Redox homeostasis > thiol-based redox regulation > thioredoxin activities > O-type thioredoxin
Species: Cucumis sativus L.
Database: MapMan bin assignment (PLAZA 5.0)
Identifier: 10.4.3.3
Parent bin: Redox homeostasis > thiol-based redox regulation > thioredoxin activities

Genes assigned to this bin (1):
- CsaV3_6G052830
